MapMan bin: RNA processing > RNA homeostasis > NGD No-Go Decay > DOM34-HBS1 aberrant mRNA detection complex
Species: Physcomitrium patens
Database: MapMan bin assignment (MapMan store resource 542)
Identifier: 16.4.7.1
Parent bin: RNA processing > RNA homeostasis > NGD No-Go Decay
Child terms with annotated genes: RNA processing > RNA homeostasis > NGD No-Go Decay > DOM34-HBS1 aberrant mRNA detection complex > component DOM34/LML1 (1); RNA processing > RNA homeostasis > NGD No-Go Decay > DOM34-HBS1 aberrant mRNA detection complex > GTPase component HBS1/SPL33/SKI7 (1)

RNA processing > RNA homeostasis > NGD No-Go Decay > DOM34-HBS1 aberrant mRNA detection complex > component DOM34/LML1 (1):
pp3c4_11130v3.1

RNA processing > RNA homeostasis > NGD No-Go Decay > DOM34-HBS1 aberrant mRNA detection complex > GTPase component HBS1/SPL33/SKI7 (1):
- pp3c5_28870v3.1
